Citrate cycle (TCA cycle) in Paraburkholderia fungorum
Subsystem of Paraburkholderia_fungorum_MAG_01_testmultiplegenomes (TheMEMOLab/SalmonMicrobialGenomeAtlas_SMGA), a genome-scale metabolic model of Paraburkholderia fungorum. It holds 8 reactions and 8 genes.
The model file names no subsystems; reactions are grouped by the subsystem or pathway that their identifiers have in BiGG, VMH, KEGG or MetaCyc, so a group may be only a fragment of its pathway.

reaction | equation | compartment | EC | gene rule | PMID
S malate NAD plus oxidoreductase | Nicotinamide adenine dinucleotide + L-Malate ⇌ H+ + Nicotinamide adenine dinucleotide - reduced + Oxaloacetate | cytosol | 1.1.1.299, 1.1.1.37 | Paraburkholderia_fungorum_MAG_01__testmultiplegenomes.RAST.CDS.1956 | -
acetyl CoA oxaloacetate C acetyltransferase thioester hydrolysing | H2O + Acetyl-CoA + Oxaloacetate → H+ + Coenzyme A + Citrate | cytosol | 2.3.3.1, 2.3.3.16, 2.3.3.3 | Paraburkholderia_fungorum_MAG_01__testmultiplegenomes.RAST.CDS.625 or Paraburkholderia_fungorum_MAG_01__testmultiplegenomes.RAST.CDS.1949 | -
citrate hydro lyase cis aconitate forming | Citrate ⇌ H2O + Cis-Aconitate | cytosol | 4.2.1.3, 4.2.1.4 | Paraburkholderia_fungorum_MAG_01__testmultiplegenomes.RAST.CDS.954 | -
isocitrate hydro lyase cis aconitate forming | Isocitrate ⇌ H2O + Cis-Aconitate | cytosol | 4.2.1.3 | Paraburkholderia_fungorum_MAG_01__testmultiplegenomes.RAST.CDS.954 | -
Succinate CoA ligase ADP forming | ATP + Coenzyme A + Succinate ⇌ ADP + Phosphate + Succinyl-CoA | cytosol | 6.2.1.5 | Paraburkholderia_fungorum_MAG_01__testmultiplegenomes.RAST.CDS.2162 and Paraburkholderia_fungorum_MAG_01__testmultiplegenomes.RAST.CDS.2163 | -
S malate hydro lyase fumarate forming | L-Malate ⇌ H2O + Fumarate | cytosol | 4.2.1.2 | Paraburkholderia_fungorum_MAG_01__testmultiplegenomes.RAST.CDS.527 | -
Isocitrate NADP plus oxidoreductase | Nicotinamide adenine dinucleotide phosphate + Isocitrate ⇌ H+ + Nicotinamide adenine dinucleotide phosphate - reduced + Oxalatosuccinate(3-) | cytosol | 1.1.1.42 | Paraburkholderia_fungorum_MAG_01__testmultiplegenomes.RAST.CDS.644 | -
oxalosuccinate carboxy lyase 2 oxoglutarate forming | H+ + Oxalatosuccinate(3-) → CO2 + 2-Oxoglutarate | cytosol | 1.1.1.42, 4.1.1.- | Paraburkholderia_fungorum_MAG_01__testmultiplegenomes.RAST.CDS.644 | -